A KEGG organism pathway
Organism: Sulfurisphaera javensis (Prokaryotes > Archaea > Thermoproteota > Sulfurisphaera)
Projected from a reference pathway through KEGG orthologs, so not all of it need apply to this organism.

[Reactions]
* L-Asparagine => L-Aspartate. L-Asparagine + H2O <=> L-Aspartate + Ammonia (R00485, EC 3.5.1.1). Catalysed by L-asparaginase / beta-aspartyl-peptidase: SJAV_02190.
* 3-Cyano-L-alanine => gamma-Glutamyl-beta-cyanoalanine. 3-Cyano-L-alanine + L-Glutamate <=> gamma-Glutamyl-beta-cyanoalanine + H2O (R03970, EC 2.3.2.2). Catalysed by gamma-glutamyltranspeptidase / glutathione hydrolase: SJAV_06980.
* 3-Aminopropiononitrile => gamma-Glutamyl-beta-aminopropiononitrile. 3-Aminopropiononitrile + L-Glutamate <=> gamma-Glutamyl-beta-aminopropiononitrile + H2O (R03971, EC 2.3.2.2). Catalysed by gamma-glutamyltranspeptidase / glutathione hydrolase: SJAV_06980.
* Glycine <=> L-Serine. 5,10-Methylenetetrahydrofolate + Glycine + H2O <=> Tetrahydrofolate + L-Serine (R00945, EC 2.1.2.1). Catalysed by glycine hydroxymethyltransferase: SJAV_23150.

[Compounds on the reference map, across all species]
Ammonia; Glycine; L-Aspartate; L-Serine; L-Phenylalanine; L-Tyrosine; L-Cysteine; L-Asparagine; L-Valine; Glutamate; L-Isoleucine; Formamide; Mandelonitrile; Prunasin; Hydrogen cyanide; Alanine; Linamarin; 3-Cyano-L-alanine; Acetone cyanohydrin; N-Hydroxy-L-tyrosine; (E)-2-Methylpropanal oxime; (S)-4-Hydroxymandelonitrile; (E)-4-Hydroxyphenylacetaldoxime; Dhurrin; 3-Aminopropiononitrile; gamma-Glutamyl-beta-cyanoalanine; alpha-Aminopropiononitrile; gamma-Amino-gamma-cyanobutanoate; gamma-Glutamyl-beta-aminopropiononitrile; Amygdalin; Lotaustralin; N,N-Dihydroxy-L-tyrosine; Phenylacetonitrile; (Z)-Phenylacetaldehyde oxime; (2R)-2-Hydroxy-2-methylbutanenitrile; (E)-2-Methylbutanal oxime; N-Hydroxy-L-phenylalanine; (E)-Phenylacetaldoxime; N,N-Dihydroxy-L-phenylalanine; N-Hydroxy-L-isoleucine; N,N-Dihydroxy-L-isoleucine; (Z)-2-Methylbutanal oxime; N-Hydroxy-L-valine; N,N-Dihydroxy-L-valine; (Z)-2-Methylpropanal oxime

Name of this pathway: Cyanoamino acid metabolism - Sulfurisphaera javensis
KEGG pathway sjv00460
Class: Metabolism > Metabolism of other amino acids

[Related pathways]
* Alanine, aspartate and glutamate metabolism; Glycine, serine and threonine metabolism; Cysteine and methionine metabolism; Valine, leucine and isoleucine biosynthesis; Tyrosine metabolism; Phenylalanine metabolism; beta-Alanine metabolism; Selenocompound metabolism; Glutathione metabolism; Nitrogen metabolism
